5-phospho-alpha-D-ribose 1-diphosphate biosynthesis in Agrobacterium deltaense NCPPB 1641

Class: Metabolic intermediate biosynthesis. Proteins placed by automatic annotation (unreviewed entries).

Sub-pathway: 5-phospho-alpha-D-ribose 1-diphosphate from D-ribose 5-phosphate (route I)
Step 1 of 1: ribose-phosphate diphosphokinase (EC 2.7.6.1). Genes: prs (AGR7A_Cc120017, A0A1S7TIR9)
  D-ribose 5-phosphate + ATP = 5-phospho-alpha-D-ribose 1-diphosphate + AMP + H(+) [RHEA:15609]

Sub-pathway: 5-phospho-alpha-D-ribose 1-diphosphate from D-ribose 5-phosphate (route II)
Step 3 of 3: ribose 1,5-bisphosphate phosphokinase (EC 2.7.4.23). Genes: phnN (AGR7A_Cc290443, A0A1S7TQ25)
  alpha-D-ribose 1,5-bisphosphate + ATP = 5-phospho-alpha-D-ribose 1-diphosphate + ADP [RHEA:20109]

Not placed at a step:
Member: phosphopentomutase (EC 5.4.2.7). Genes: deoB (AGR7A_Cc290473, A0A1S7TQ53)
  alpha-D-ribose 1-phosphate = D-ribose 5-phosphate [RHEA:18793]
  2-deoxy-alpha-D-ribose 1-phosphate = 2-deoxy-D-ribose 5-phosphate [RHEA:27658]
